A KEGG organism pathway
Organism: Corynebacterium amycolatum (Prokaryotes > Bacteria > Actinomycetota > Corynebacterium)
The steps and any description are KEGG's general ones. This genome's genes are matched to them by orthology.

Reactions:
- 2-Oxo-3-hydroxy-4-phosphobutanoate <=> O-Phospho-4-hydroxy-L-threonine. O-Phospho-4-hydroxy-L-threonine + 2-Oxoglutarate <=> 2-Oxo-3-hydroxy-4-phosphobutanoate + L-Glutamate (R05085, EC 2.6.1.52). Catalysed by phosphoserine aminotransferase: serC (I6I65_05470).
- D-Ribose 5-phosphate + D-Glyceraldehyde 3-phosphate + L-Glutamine => Pyridoxal phosphate. D-Ribose 5-phosphate + D-Glyceraldehyde 3-phosphate + L-Glutamine <=> Pyridoxal phosphate + L-Glutamate + 3 H2O + Orthophosphate (R10089, EC 4.3.3.6). Catalysed by pyridoxal 5'-phosphate synthase pdxS subunit: pdxS (I6I65_02080); pyridoxal 5'-phosphate synthase pdxT subunit: pdxT (I6I65_02090).
- O-Phospho-4-hydroxy-L-threonine => 4-Hydroxy-L-threonine. O-Phospho-4-hydroxy-L-threonine + H2O <=> 4-Hydroxy-L-threonine + Orthophosphate (R05086, EC 4.2.3.1). Catalysed by threonine synthase: I6I65_04130.
- Pyridoxal => Pyridoxal phosphate. ATP + Pyridoxal <=> ADP + Pyridoxal phosphate (R00174, EC 2.7.1.35). Catalysed by pyridoxine kinase: pdxY (I6I65_09080).
- Pyridoxine => Pyridoxine phosphate. ATP + Pyridoxine <=> ADP + Pyridoxine phosphate (R01909, EC 2.7.1.35). Catalysed by pyridoxine kinase: pdxY.
- Pyridoxamine => Pyridoxamine phosphate. ATP + Pyridoxamine <=> ADP + Pyridoxamine phosphate (R02493, EC 2.7.1.35). Catalysed by pyridoxine kinase: pdxY.

Name of this pathway: Vitamin B6 metabolism - Corynebacterium amycolatum
KEGG pathway camc00750
Class: Metabolism > Metabolism of cofactors and vitamins

Modules complete in this genome:
- Pyridoxal phosphate biosynthesis, R5P + glyceraldehyde-3P + glutamine => pyridoxal-P (M00916)
